Thiamine diphosphate biosynthesis in Labedella phragmitis

Class: Cofactor biosynthesis. Proteins placed by automatic annotation (unreviewed entries).

Sub-pathway: thiamine diphosphate from thiamine phosphate
Step 1 of 1: thiamine-phosphate kinase (EC 2.7.4.16). Genes: thiL (ELQ90_07895, A0A3S5CF01)
  thiamine phosphate + ATP = thiamine diphosphate + ADP [RHEA:15913]
